Phytohormone action > signalling peptides > NCRP (non-cysteine-rich-peptide) category > DVL/ROT-peptide activity > DVL/RTFL-precursor polypeptide
Marchantia polymorpha, MapMan bin assignment (PLAZA 5.0)

Identifier: 11.10.1.6.1
Parent bin: Phytohormone action > signalling peptides > NCRP (non-cysteine-rich-peptide) category > DVL/ROT-peptide activity

Genes assigned to this bin (1):
- Mapoly0151s0015
